One subsystem of AGORA2 Aeromonas veronii AVNIH1, a genome-scale metabolic model of Aeromonas veronii AVNIH1, version 2.01: 17 reactions and 15 genes.

- L-aspartate + H2O + O2 => Hydrogen peroxide + Ammonium + Oxaloacetate in the cytosol. L-aspartate oxidase (EC 1.4.3.16), encoded by Aeromonas_veronii_AVNIH1__.RAST.CDS.3463.
- L-aspartate + Fumarate => H+ + Iminoaspartate + Succinate in the cytosol. L-aspartate oxidase (EC 1.4.3.16), no gene assigned.
- Dihydroxyacetone phosphate + Iminoaspartate => 2 H2O + phosphate + quinolinate(2-) in the cytosol. quinolinate synthase (EC 4.1.99.-), encoded by Aeromonas_veronii_AVNIH1__.RAST.CDS.3310.
- 2 H+ + 5-Phospho-alpha-D-ribose 1-diphosphate + quinolinate(2-) => CO2 + Nicotinate D-ribonucleotide + Diphosphate in the cytosol. Nicotinate-Nucleotide Diphosphorylase (Carboxylating) (EC 2.4.2.19), encoded by Aeromonas_veronii_AVNIH1__.RAST.CDS.2995.
- ATP + H+ + Nicotinate D-ribonucleotide => Deamino-NAD+ + Diphosphate in the cytosol. Nicotinate-Nucleotide Adenylyltransferase (EC 2.7.7.1, 2.7.7.18), encoded by Aeromonas_veronii_AVNIH1__.RAST.CDS.3583.
- ATP + Deamino-NAD+ + Ammonium => AMP + H+ + NAD+ + Diphosphate in the cytosol. NAD synthase (nh3) (EC 6.3.1.5, 6.3.5.1), encoded by Aeromonas_veronii_AVNIH1__.RAST.CDS.1997.
- ATP + Deamino-NAD+ + L-glutamine + H2O => AMP + L-glutamate + H+ + NAD+ + Diphosphate in the cytosol. NAD Synthase (Glutamine-Hydrolysing) (EC 6.3.5.1), encoded by Aeromonas_veronii_AVNIH1__.RAST.CDS.1997.
- 5,6-Dimethylbenzimidazole + Nicotinate D-ribonucleotide => N1-(5-Phospho-alpha-D-ribosyl)-5,6-dimethylbenzimidazole + H+ + Nicotinate in the cytosol. Nicotinate-nucleotide dimethylbenzimidazole phosphoribosyltransferase (EC 2.4.2.21), no gene assigned.
- H+ + Nicotinate + 5-Phospho-alpha-D-ribose 1-diphosphate => Nicotinate D-ribonucleotide + Diphosphate in the cytosol. NAPRTase (EC 2.4.2.11), encoded by Aeromonas_veronii_AVNIH1__.RAST.CDS.2398.
- H2O + Nicotinate D-ribonucleotide => Nicotinate D-ribonucleoside + phosphate in the cytosol. Nicotinate D-Ribonucleotide Phosphohydrolase (EC 3.1.3.-, 3.1.3.5), encoded by Aeromonas_veronii_AVNIH1__.RAST.CDS.571 or Aeromonas_veronii_AVNIH1__.RAST.CDS.3680 or Aeromonas_veronii_AVNIH1__.RAST.CDS.1717.
- H+ + Nicotinate + alpha-D-Ribose 1-phosphate <=> Nicotinate D-ribonucleoside + phosphate in the cytosol. nucleotide phosphatase (EC 2.4.2.1), encoded by Aeromonas_veronii_AVNIH1__.RAST.CDS.1984.
- L-aspartate + O2 => Hydrogen peroxide + H+ + Iminoaspartate in the cytosol. L-aspartate oxidase (EC 1.4.3.16), encoded by Aeromonas_veronii_AVNIH1__.RAST.CDS.3463.
- ATP + NAD+ => ADP + H+ + NADP+ in the cytosol. NAD Kinase (EC 2.7.1.23), encoded by Aeromonas_veronii_AVNIH1__.RAST.CDS.1214.
- dTTP + NAD+ => dTDP + H+ + NADP+ in the cytosol. NAD kinase (dTTP) (EC 2.7.1.23), encoded by Aeromonas_veronii_AVNIH1__.RAST.CDS.1214.
- phosphate + N-Ribosylnicotinamide <=> H+ + Nicotinamide + alpha-D-Ribose 1-phosphate in the cytosol. Purine-Nucleoside Phosphorylase (EC 2.4.2.-, 2.4.2.1), encoded by Aeromonas_veronii_AVNIH1__.RAST.CDS.1984 or Aeromonas_veronii_AVNIH1__.RAST.CDS.3675.
- H2O + Nicotinamide => Nicotinate + Ammonium in the cytosol. nicotinamidase (EC 3.5.1.19), encoded by Aeromonas_veronii_AVNIH1__.RAST.CDS.2397.
- NAD+ + NADPH <=> NADH + NADP+ in the cytosol. NAD(P) transhydrogenase (B-specific) (EC 1.6.1.1), encoded by Aeromonas_veronii_AVNIH1__.RAST.CDS.2323 or Aeromonas_veronii_AVNIH1__.RAST.CDS.2322.

Genes: Aeromonas_veronii_AVNIH1__.RAST.CDS.3463, Aeromonas_veronii_AVNIH1__.RAST.CDS.1214, Aeromonas_veronii_AVNIH1__.RAST.CDS.1997, Aeromonas_veronii_AVNIH1__.RAST.CDS.2398, Aeromonas_veronii_AVNIH1__.RAST.CDS.2397, Aeromonas_veronii_AVNIH1__.RAST.CDS.3583, Aeromonas_veronii_AVNIH1__.RAST.CDS.2995, Aeromonas_veronii_AVNIH1__.RAST.CDS.1984, Aeromonas_veronii_AVNIH1__.RAST.CDS.571, Aeromonas_veronii_AVNIH1__.RAST.CDS.3680, Aeromonas_veronii_AVNIH1__.RAST.CDS.1717, Aeromonas_veronii_AVNIH1__.RAST.CDS.3675, Aeromonas_veronii_AVNIH1__.RAST.CDS.3310, Aeromonas_veronii_AVNIH1__.RAST.CDS.2323, Aeromonas_veronii_AVNIH1__.RAST.CDS.2322

Subsystem: NAD metabolism